# Protein homeostasis > protein quality control > plastidial Hsp70 chaperone system > co-chaperone (Hsp40)

Organism: Physcomitrium patens
Source: MapMan bin assignment (PLAZA 5.0)

Genes assigned to this bin (7):
- LOC112275213 (uncharacterized LOC112275213)
- LOC112275585 (uncharacterized LOC112275585)
- LOC112282852 (chaperone protein dnaJ A7A, chloroplastic)
- LOC112284123 (chaperone protein dnaJ A7A, chloroplastic)
- LOC112284817 (uncharacterized LOC112284817)
- LOC112293025 (chaperone protein dnaJ A7A, chloroplastic)
- Pp3c11_18990

Identifier: 19.1.4.2
Parent bin: Protein homeostasis > protein quality control > plastidial Hsp70 chaperone system
